Organism: Oryza brachyantha. Proteins placed by automatic annotation (unreviewed entries).

Sub-pathway: agmatine from L-arginine
Step 1 of 1: arginine decarboxylase (EC 4.1.1.19). Genes: LOC102700677 (J3KUL9), OB06G11890 (J3MAZ5)
  L-arginine + H(+) = agmatine + CO2 [RHEA:17641]

Pathway: agmatine biosynthesis (amine and polyamine biosynthesis) in Oryza brachyantha.
